Protein biosynthesis > translation initiation > Pre-Initiation Complex (PIC) module > eIF3 mRNA-to-PIC binding complex > component eIF3d
Zea mays, MapMan bin assignment (PLAZA 5.0)

Identifier: 17.4.1.3.4
Parent bin: Protein biosynthesis > translation initiation > Pre-Initiation Complex (PIC) module > eIF3 mRNA-to-PIC binding complex

Genes assigned to this bin (2):
- LOC100273610 (uncharacterized LOC100273610)
- LOC100383775 (uncharacterized LOC100383775)
